D-alanine biosynthesis in Coraliomargarita sinensis

Class: Amino-acid biosynthesis. Proteins placed by automatic annotation (unreviewed entries).

Sub-pathway: D-alanine from L-alanine
Step 1 of 1: alanine racemase (EC 5.1.1.1). Genes: alr (DDZ13_11230, A0A317ZHU4)
  L-alanine = D-alanine [RHEA:20249]
